ABC transporters - Sporosarcina ureilytica
KEGG pathway surl02010
Organism: Sporosarcina ureilytica (Prokaryotes > Bacteria > Bacilli > Sporosarcina)
The steps and any description are KEGG's general ones. This genome's genes are matched to them by orthology.
Class: Environmental Information Processing > Membrane transport

Interactions and regulation (reference wiring, genes placed by orthology)
  Orthophosphate is linked to the complex of BI350_03850 [pstB] + BI350_03835 [pstA] + BI350_03840 [pstC] + BI350_03845 [pstS] (relation type not given).
  Alkanesulfonate is linked to the complex of BI350_00015 [ssuB]/BI350_08305 [ssuB] + BI350_08300 [ssuC] + BI350_08295 [ssuA] (relation type not given).
  4-Amino-5-hydroxymethyl-2-methylpyrimidine/N-Formyl-4-amino-5-aminomethyl-2-methylpyrimidine is linked to the complex of BI350_05490 [thiZ] + BI350_05485 [thiX] + BI350_05480 [thiY] (relation type not given).
  Spermidine/Putrescine is linked to the complex of BI350_13245 [potA] + BI350_13250 [potB] + BI350_13255 [potC] + BI350_13260 [potD] (relation type not given).
  Fe3+ is linked to the complex of BI350_00580 [afuC] + BI350_00575 [afuB] + BI350_00570 [afuA] (relation type not given).
  Molybdate is linked to the complex of BI350_11975 [modC] + BI350_11965 [modA] (relation type not given).
  L-Cystine is linked to the complex of BI350_10020 [tcyN] + BI350_10025 [tcyM] + BI350_10035 [tcyK] (relation type not given).
  Maltose/Maltodextrin is linked to BI350_14255 [msmX] (relation type not given).
  Betaine/Choline/L-Proline is linked to the complex of BI350_05960 [proV]/BI350_08920 [proV]/BI350_09025 [proV] + BI350_05965 [proW]/BI350_08915 [proW]/BI350_09030 [proW] + BI350_05970 [proX]/BI350_08605 [proX]/BI350_09035 [proX] (relation type not given).
  Betaine/Choline/L-Proline is linked to the complex of BI350_02695 [opuA]/BI350_11640 [opuA] + BI350_02700 [opuBD]/BI350_11635 [opuBD] + BI350_02705 [opuC]/BI350_11630 [opuC] (relation type not given).
  Galactose oligosaccharide/Cyclomaltodextrin/Maltodextrin is linked to BI350_14255 [msmX] (relation type not given).
  L-Valine/L-Leucine/L-Isoleucine is linked to the complex of livF + livG/BI350_07630 [livG] + BI350_07220 [livM]/BI350_07625 [livM] + BI350_07215 [livH]/BI350_07620 [livH] + BI350_07235 [livK] (relation type not given).
  Melibiose/Raffinose/Isomaltotriose is linked to BI350_14255 [msmX] (relation type not given).
  Mannitol/D-Sorbitol is linked to BI350_14255 [msmX] (relation type not given).
  D-Methionine is linked to the complex of BI350_04825 [metN]/BI350_09020 [metN] + BI350_04830 [metI]/BI350_09015 [metI] + BI350_04835 [metQ]/BI350_09010 [metQ] (relation type not given).
  Sucrose/Maltose/alpha,alpha-Trehalose is linked to BI350_14255 [msmX] (relation type not given).
  Oligopeptide is linked to BI350_15030 [oppD] (relation type not given).
  Dipeptide is linked to the complex of BI350_01565 [dppD] + BI350_01560 [dppC] + BI350_01555 [dppB1] + BI350_01570 [dppE] (relation type not given).
  Cellobiose is linked to BI350_14255 [msmX] (relation type not given).
  alpha-1,5-L-Arabinobiose/alpha-1,5-L-Arabinotriose/alpha-1,5-L-Arabinotetraose is linked to BI350_14255 [msmX] (relation type not given).
  Chitobiose is linked to BI350_14255 [msmX] (relation type not given).
  Manganese is linked to the complex of BI350_16455 [mntA] + BI350_16460 [mntB] + BI350_16465 [mntC] (relation type not given).
  D-Glucose/D-Mannose is linked to BI350_14255 [msmX] (relation type not given).
  Adenosine/Inosine/Uridine is linked to the complex of BI350_12200 [bmpA] + BI350_12185 [nupC] + BI350_12195 [nupA] + BI350_12190 [nupB] (relation type not given).
  Zinc cation is linked to the complex of BI350_10195 [znuC] + BI350_10190 [znuB] + BI350_05340 [znuA] (relation type not given).
  D-Xylose is linked to the complex of BI350_14975 [xylG] + BI350_14970 [xylH] + BI350_14980 [xylF] (relation type not given).
  Biotin is linked to BI350_01935 [bioY]/BI350_03400 [bioY] (relation type not given).
  Biotin is linked to the complex of BI350_02255 [ecfT] + BI350_02245 [ecfA1] + BI350_01935 [bioY]/BI350_03400 [bioY] + BI350_02250 [ecfA2] (relation type not given).

Genes
  BI350_08295: nitrate ABC transporter substrate-binding protein [K15553]
  BI350_08300: ABC transporter permease [K15554]
  BI350_00015: nitrate/sulfonate/bicarbonate ABC transporter ATP-binding protein [K15555; EC 7.6.2.14]
  BI350_08305: nitrate/sulfonate/bicarbonate ABC transporter ATP-binding protein [K15555; EC 7.6.2.14]
  BI350_05480: ABC transporter substrate-binding protein [K15598]
  BI350_05485: ABC transporter permease [K15599]
  BI350_05490: ABC transporter ATP-binding protein [K15600]
  BI350_11965: molybdate ABC transporter substrate-binding protein [K02020]
  BI350_11975: ABC transporter [K02017; EC 7.3.2.5]
  BI350_00570: Fe(3+) ABC transporter substrate-binding protein [K02012]
  BI350_00575: iron ABC transporter [K02011]
  BI350_00580: ABC transporter [K02010; EC 7.2.2.7]
  BI350_13260: spermidine/putrescine ABC transporter substrate-binding protein [K11069]
  BI350_13255: spermidine/putrescine ABC transporter permease PotC [K11070]
  BI350_13250: spermidine/putrescine ABC transporter permease [K11071]
  BI350_13245: spermidine/putrescine ABC transporter ATP-binding protein [K11072; EC 7.6.2.11]
  BI350_05970: glycine/betaine ABC transporter [K02002]
  BI350_08605: glycine/betaine ABC transporter substrate-binding protein [K02002]
  BI350_09035: glycine/betaine ABC transporter substrate-binding protein [K02002]
  BI350_05965: glycine/betaine ABC transporter [K02001]
  BI350_08915: choline ABC transporter permease subunit [K02001]
  BI350_09030: glycine/betaine ABC transporter [K02001]
  BI350_05960: glycine betaine/L-proline ABC transporter ATP-binding protein [K02000; EC 7.6.2.9]
  BI350_08920: ABC transporter ATP-binding protein [K02000; EC 7.6.2.9]
  BI350_09025: ABC transporter ATP-binding protein [K02000; EC 7.6.2.9]
  BI350_02705: glycine/betaine ABC transporter substrate-binding protein [K05845]
  BI350_11630: glycine/betaine ABC transporter substrate-binding protein [K05845]
  BI350_02700: glycine/betaine ABC transporter [K05846]
  BI350_11635: glycine/betaine ABC transporter [K05846]
  BI350_02695: glycine/betaine ABC transporter ATP-binding protein [K05847; EC 7.6.2.9]
  BI350_11640: proline/glycine betaine ABC transporter ATP-binding protein [K05847; EC 7.6.2.9]
  BI350_14255: sugar ABC transporter ATP-binding protein [K10112; EC 7.5.2.-]
  BI350_12200: BMP family ABC transporter substrate-binding protein [K07335]
  BI350_12190: branched-chain amino acid ABC transporter permease [K23535]
  BI350_12185: sugar ABC transporter permease [K23536]
  BI350_12195: heme ABC transporter ATP-binding protein [K23537]
  BI350_14980: D-xylose ABC transporter substrate-binding protein [K10543]
  BI350_14970: sugar ABC transporter permease [K10544]
  BI350_14975: D-xylose ABC transporter ATP-binding protein [K10545; EC 7.5.2.10]
  BI350_03845: phosphate ABC transporter phosphate-binding protein [K02040]
  BI350_03840: phosphate ABC transporter permease subunit PstC [K02037]
  BI350_03835: phosphate ABC transporter, permease protein PstA [K02038]
  BI350_03850: phosphate ABC transporter ATP-binding protein [K02036; EC 7.3.2.1]
  BI350_10035: amino acid ABC transporter substrate-binding protein [K16957]
  BI350_10025: amino acid ABC transporter permease [K16959]
  BI350_10020: amino acid ABC transporter ATP-binding protein [K16960; EC 7.4.2.1]
  BI350_07235: ethanolamine utilization protein EutJ [K01999]
  BI350_07215: branched-chain amino acid ABC transporter permease [K01997]
  BI350_07620: branched-chain amino acid ABC transporter permease [K01997]
  BI350_07220: branched-chain amino acid ABC transporter permease [K01998]
  BI350_07625: hypothetical protein [K01998]
  livG (BI350_07225): high-affinity branched-chain amino acid ABC transporter ATP-binding protein LivG [K01995]
  BI350_07630: ABC transporter ATP-binding protein [K01995]
  livF (BI350_07230): branched-chain amino acid ABC transporter ATP-binding protein [K01996]
  livF (BI350_07635): branched-chain amino acid ABC transporter ATP-binding protein [K01996]
  BI350_04835: methionine ABC transporter substrate-binding protein [K02073]
  BI350_09010: ABC transporter substrate-binding protein [K02073]
  BI350_04830: methionine ABC transporter permease [K02072]
  BI350_09015: methionine ABC transporter ATP-binding protein [K02072]
  BI350_04825: methionine ABC transporter ATP-binding protein [K02071]
  BI350_09020: hypothetical protein [K02071]
  BI350_15030: peptide ABC transporter ATP-binding protein [K15583]
  BI350_01570: oligopeptide ABC transporter substrate-binding protein [K16199]
  BI350_01555: peptide ABC transporter permease [K16200]
  BI350_01560: diguanylate cyclase [K16201]
  BI350_01565: peptide ABC transporter ATP-binding protein [K16202]
  BI350_16465: zinc ABC transporter substrate-binding protein [K19975]
  BI350_16460: manganese ABC transporter permease [K19976]
  BI350_16455: manganese transporter [K19973; EC 7.2.2.5]
  BI350_05340: adhesin [K09815]
  BI350_10190: metal ABC transporter permease [K09816]
  BI350_10195: zinc ABC transporter ATP-binding protein [K09817; EC 7.2.2.20]
  BI350_01935: BioY family transporter [K03523]
  BI350_03400: biotin transporter BioY [K03523]
  BI350_02255: cobalt ABC transporter permease [K16785]
  BI350_02245: energy-coupling factor transporter ATPase [K16786; EC 7.-.-.-]
  BI350_02250: energy-coupling factor ABC transporter ATP-binding protein [K16787; EC 7.-.-.-]
  BI350_09120: ABC transporter [K11051]
  BI350_09125: ABC transporter [K11050]
  BI350_00545: copper ABC transporter permease [K19341]
  BI350_00540: ABC transporter ATP-binding protein [K19340]
  BI350_13695: cell division protein FtsX [K09811]
  BI350_13700: cell division ATP-binding protein FtsE [K09812]
  BI350_02580: macrolide ABC transporter permease [K16918]
  BI350_02575: ABC transporter ATP-binding protein [K16920]
  BI350_04280: multidrug ABC transporter permease/ATP-binding protein [K18889]
  BI350_09695: multidrug ABC transporter permease/ATP-binding protein [K18889]
  BI350_04285: ABC transporter ATP-binding protein [K18890]
  BI350_09690: multidrug ABC transporter ATP-binding protein [K18890]
  BI350_00100: multidrug ABC transporter permease [K18104; EC 7.6.2.2]
  BI350_16070: ABC transporter ATP-binding protein [K18887]
  BI350_16065: multidrug ABC transporter ATP-binding protein [K18888]
  BI350_00105: thiol reductant ABC exporter subunit CydC [K16012]
  BI350_00110: thiol reductant ABC exporter subunit CydD [K16013]
